spermine and spermidine degradation III

Organism: Zea mays P39
Source: MaizeGDB_E2P2_P39 E2P2 pathway table (computationally predicted pathway/genome database)

Reactions in order:
1. spermine + dioxygen + H2O => spermidine + 3-aminopropanal + hydrogen peroxide (EC 1.5.3.17, 1.5.3.16; RXN-9015)
   no enzyme is linked to this step in the database
2. spermidine + dioxygen + H2O => putrescine + 3-aminopropanal + hydrogen peroxide (EC 1.5.3.17; RXN-12089)
   enzyme: non-specific polyamine oxidase, encoded by Zm00040ab023020, Zm00040ab070890, Zm00040ab074850, Zm00040ab079060, Zm00040ab114970, Zm00040ab165530, Zm00040ab260750, Zm00040ab272330, Zm00040ab301460, Zm00040ab372720, Zm00040ab443490, Zm00040ab459130, Zm00040ab461540

Genes (13): Zm00040ab023020, Zm00040ab070890, Zm00040ab074850, Zm00040ab079060, Zm00040ab114970, Zm00040ab165530, Zm00040ab260750, Zm00040ab272330, Zm00040ab301460, Zm00040ab372720, Zm00040ab443490, Zm00040ab459130, Zm00040ab461540

Identifier: PWY-6441
Synonyms: polyamine degradation III
Pathway class: Spermine and Spermidine Degradation
Evidence in the reference record: computational

Summary (from the reference record of this pathway):
General Background Polyamines are widespread in both prokaryotes and eukaryotes, with spermine, spermidine, and putrescine being the most abundant ones. Polyamines play important roles in cell growth and differentiation, in responses to abiotic stress such as potassium deficiency, osmotic shock, drought and salt stress, and in plant-pathogen interactions. In plants, polyamines can be degraded via two routes, the so-called terminal catabolic pathway and the back-conversion pathway. In both cases, H2O2 was produced as a by-product. In the terminal catabolic pathway, plant apoplastic polyamine oxidases (PAOs) oxidize spermine and spermidine to 1,3-diaminopropane, H2O2 and the corresponding aminoaldehydes. These compounds cannot be converted directly to other polyamines. Therefore, this route is referred to as the terminal catabolic pathway [PMID 16406305]. In the back-conversion pathway, polyamines are interconverted. The peroxisome-localized PAOs oxidize spermine to spermidine, and consequently oxidize spermidine to putrescine [PMID 18583528]. Putrescine can be further degraded by putrescine oxidase (see putrescine degradation IV). About This Pathway In the back-conversion pathway, unlike in mammals where acetyl-derivatives of spermine and spemidine are the best substrates of PAOs, the plant PAOs characterized so far act much better on spermine and/or spermidine than their acetyl-derivatives [PMID 18583528, 18703589, 16778015].
